Isopentenyl diphosphate biosynthesis via mevalonate pathway in Legionella waltersii

Class: Isoprenoid biosynthesis. Proteins placed by automatic annotation (unreviewed entries).

Other members. Genes: Lwal_2673 (A0A0W0ZZX2), Lwal_0080 (A0A0W1AP31)
